Transport reactions in the metabolic network rhea_METAC of Methanosarcina acetivorans (strain ATCC 35395 / DSM 2834 / JCM 12185 / C2A)

- H(+) (translocated) [generic compartment 1] + K(+) [generic compartment 1] <=> H(+) (translocated) [generic compartment 2] + K(+) [generic compartment 2]. Genes: MA_RS16615
- fluoride [generic compartment 1] <=> fluoride [generic compartment 2]. Genes: crcB or crcB or crcB
